# Protein export - Caulobacter inopinatus
KEGG pathway ciw03060
Organism: Caulobacter inopinatus (Prokaryotes > Bacteria > Alphaproteobacteria > Caulobacter)
Genes are placed on KEGG's reference pathway by orthology. The organism may not use every step.
Only part of this genome's gene assignments is listed here.
Class: Genetic Information Processing > Folding, sorting and degradation

The protein export is the active transport of proteins from the cytoplasm to the exterior of the cell, or to the periplasmic compartment in Gram-negative bacteria. The sec dependent pathway is the general protein export system that transports newly synthesized proteins into or across the cell membrane. The translocation channel is formed from a conserved trimeric membrane protein complex, called the Sec61/SecY complex. The twin-arginine translocation (Tat) pathway is another protein transport system that transports folded proteins in bacteria, archaea, and chloroplasts. Many Tat systems comprise three functionally different membrane proteins, TatA, TatB, and TatC, but TatA and TatE seem to have overlapping functions, with TatA having by far the more important role.

## Genes
* ffs (ABOZ73_06280): signal recognition particle 4.5S RNA [K01983]
